EMBL GEMs Bacillus akibai JCM 9157: Oxidative Phosphorylation
Organism: Bacillus akibai JCM 9157
9 reactions and 15 genes.
The model file names no subsystems; reactions are grouped by the subsystem or pathway that their identifiers have in BiGG, VMH, KEGG or MetaCyc, so a group may be only a fragment of its pathway.

1. L-Lactate dehydrogenase (ubiquinone) (L_LACD2), EC 1.1.2.3
   L-Lactate + Ubiquinone-8 => Pyruvate + Ubiquinol-8  (cytosol)
   Genes: WP_035665654.1 and WP_035665656.1 and WP_035665658.1

2. L-Lactate dehydrogenase (menaquinone) (L_LACD3), EC 1.1.2.3
   L-Lactate + Menaquinone 8 => Menaquinol 8 + Pyruvate  (cytosol)
   Genes: WP_035665654.1 and WP_035665656.1 and WP_035665658.1

3. NADH dehydrogenase (menaquinone-8 & 0 protons) (NADH10)
   H+ + Menaquinone 8 + NADH => Menaquinol 8 + NAD+  (cytosol)
   Genes: WP_035660983.1

4. NADPH Quinone Reductase (Ubiquinone-8) (NADPHQR2)
   H+ + NADPH + Ubiquinone-8 => NADP+ + Ubiquinol-8  (cytosol)
   Genes: WP_035661458.1 or WP_035668453.1

5. NADPH Quinone Reductase (Menaquinone-8) (NADPHQR3)
   H+ + Menaquinone 8 + NADPH => Menaquinol 8 + NADP+  (cytosol)
   Genes: WP_035660983.1

6. Nitrite Reductase (NADH) (NTRIR2x), EC 1.7.1.4
   5 H+ + 3 NADH + Nitrite => 2 H2O + 3 NAD+ + Ammonium  (cytosol)
   Genes: WP_003322291.1 or (WP_035664412.1 and WP_035664413.1)

7. QRr
   H+ + NADPH + Ubiquinone => NADP+ + Ubiquinol  (cytosol)
   Genes: WP_035665679.1

8. Trimethylamine N-oxide reductase (demethylmenaquinol 8) (TMAOR2e)
   2-Demethylmenaquinol 8 [cytosol] + H+ [extracellular space] + Trimethylamine N-oxide [extracellular space] => 2-Demethylmenaquinone 8 [cytosol] + H2O [extracellular space] + Trimethylamine [extracellular space]

9. Thioredoxin reductase (NADPH) (TRDR), EC 1.8.1.9
   H+ + NADPH + Oxidized thioredoxin => NADP+ + Reduced thioredoxin  (cytosol)
   Genes: WP_035660944.1 or WP_035662969.1 or WP_035663891.1 or WP_035665513.1 or WP_035668769.1